One subsystem of 2259134.3 (emmamglass/ProbioticsAndWomensHealth), a genome-scale metabolic model of Sutterella megalosphaeroides: 6 reactions and 1 gene.
The model file names no subsystems; reactions are grouped by the subsystem or pathway that their identifiers have in BiGG, VMH, KEGG or MetaCyc, so a group may be only a fragment of its pathway.
The model names genes by KEGG entries, such as rav:AAT18_02535. These are probably homologs, not this organism's own genes.

1. Enoyl-Coa Hydratase (C8:0), EC 4.2.1.17, 4.2.1.74
   (S)-Hydroxyoctanoyl-CoA <-> H2O + (2E)-Octenoyl-CoA  (cytosol)
   Genes: rav:AAT18_02535

2. Enoyl-Coa Hydratase (C6:0), EC 4.2.1.-, 4.2.1.17, 4.2.1.74
   (S)-Hydroxyhexanoyl-CoA <-> H2O + (2E)-Hexenoyl-CoA  (cytosol)
   Genes: rav:AAT18_02535

3. Enoyl-Coa Hydratase (C14:0), EC 4.2.1.17, 4.2.1.74
   (S)-3-Hydroxytetradecanoyl-CoA <-> H2O + (2E)-Tetradecenoyl-CoA  (cytosol)
   Genes: rav:AAT18_02535

4. Enoyl-Coa Hydratase (C12:0), EC 4.2.1.17, 4.2.1.74
   (S)-3-Hydroxydodecanoyl-CoA <-> H2O + (2E)-Dodecenoyl-CoA  (cytosol)
   Genes: rav:AAT18_02535

5. Enoyl-Coa Hydratase (C10:0), EC 4.2.1.17, 4.2.1.74
   (S)-Hydroxydecanoyl-CoA <-> H2O + (2E)-Decenoyl-CoA  (cytosol)
   Genes: rav:AAT18_02535

6. Enoyl-Coa Hydratase (C16:0), EC 4.2.1.17, 4.2.1.74
   (S)-3-Hydroxyhexadecanoyl-CoA <-> H2O + (2E)-Hexadecenoyl-CoA  (cytosol)
   Genes: rav:AAT18_02535

Subsystem: Fatty acid elongation